urea degradation II

Organism: Sorghum bicolor
Source: SorghumBicolorCyc table of 20230103 (computationally predicted pathway/genome database)

Identifier: PWY-5704
Pathway class: Urea Degradation
Evidence in the reference record: computational

Summary (from the reference record of this pathway):
Many organisms possess enzymes for the transformation of urea into ammonia and CO2. and urea carboxylase, respectively. urease catalyzes the ATP independent cleavage of the amide bonds of urea, forming ammonia and CO2 in a single step. Ureases have been described in plants, fungi, and bacteria, and have been extensively characterized. This enzyme is nickel dependent, and a number of accessory proteins are necessary for formation of the active enzyme [PMID 12896998, 17205208]. The enzyme is particularly important for the human pathogen Helicobacter pylori, which uses ammonia production by urease for raising the pH in its microenvironment, as well as for controlling the pH homeostasis within the cell [PMID 17464061]. In that organism, urease accounts for 10–15% of the total protein content of the cell [PMID 9155571]. The other route of urea conversion, catalyzed by urea carboxylase, has been reported for yeast, algae [PMID 5679987, 4556303, 6753831] and some bacteria [PMID 15090492]. It is described in urea degradation I.

Reaction steps:
1. 2 H+ + urea + H2O => 2 ammonium + CO2 (EC 3.5.1.5; UREASE-RXN)
   enzyme: urease, encoded by Sobic.002G009300

Genes (1): Sobic.002G009300
